Organism: Trifolium pratense
Source: MapMan bin assignment (PLAZA 5.0)

Genes assigned to this bin (13):
TPR.G1340, TPR.G1531, TPR.G21877, TPR.G23445, TPR.G24510, TPR.G25148, TPR.G28832, TPR.G30880, TPR.G35714, TPR.G6515, TPR.G7894, TPR.G9207, TPR.G9455

MapMan bin: Protein modification > phosphorylation > CK protein kinase superfamily > protein kinase (CKL)
Identifier: 18.4.4.1
Parent bin: Protein modification > phosphorylation > CK protein kinase superfamily
